Organism: Prunus persica

Inferred computationally, by protein orthology, from the curated rice pathway; names of forms and residue numbers follow that pathway's proteins.

Steps:

Step 1: ent-copalyl diphosphate->ent-cassa-12,15-diene+diphosphate
Equation: ent-copalyl diphosphate -> ent-cassa-12,15-diene + PPi
Takes place in: cytosol
Enzyme or catalyst: Homologues of ent-Cassadiene synthase (LOC_OS02G36140.1), ent-cassa-12,15-diene synthase activity (EC 4.2.3.28)
Where:
  ent-copalyl diphosphate = 5beta,9alpha,10alpha-labda-8(20),13-dien-15-yl diphosphate
  Homologues of ent-Cassadiene synthase (LOC_OS02G36140.1) = any of PRUPE_4G238400, LOC18778990

Genes (2): LOC18778990, PRUPE_4G238400

Name of the pathway: Phytocassane biosynthesis
Plant Reactome R-PPE-1119583; GO: diterpene phytoalexin biosynthetic process (GO:0051502)

Parent pathway: Secondary metabolism